Organism: Lactuca sativa
Source: MapMan bin assignment (PLAZA 5.0)

Genes assigned to this bin (1):
- Lsat_1_v5_gn_6_48200

MapMan bin: Solute transport > carrier-mediated transport > ZIP family > metal cation transporter (ZTP)
Identifier: 24.2.11.4
Parent bin: Solute transport > carrier-mediated transport > ZIP family
